Methionine biosynthesis in Mesomycoplasma hyopneumoniae 168-L

Genome GCF_000400855.1 (Mycoplasmota); 1 of 10 orthologous groups present.

- MetK, S-adenosylmethionine synthetase (COG0192; EC 2.5.1.6): MHP168L_RS02465 (WP_014579877.1, 378 aa)
Not found in this genome: ThrA (COG0460), MetA (COG1897), MetC (COG0626), MET2 (COG2021), MET17 (COG2873), MetE (COG0620), MetH1 (COG0646), MetH2 (COG1410), MetK2 (COG1812)
